MapMan bin: Lipid metabolism > glycerolipid biosynthesis > phosphatidate > endoplasmic reticulum phosphatidate biosynthesis > NAD-dependent glycerol-3-phosphate dehydrogenase
Species: Citrus clementina
Database: MapMan bin assignment (PLAZA 5.0)
Identifier: 5.2.1.2.1
Parent bin: Lipid metabolism > glycerolipid biosynthesis > phosphatidate > endoplasmic reticulum phosphatidate biosynthesis

Genes assigned to this bin (2):
- LOC18031349 (glycerol-3-phosphate dehydrogenase [NAD(+)] GPDHC1, cytosolic)
- LOC18045065 (glycerol-3-phosphate dehydrogenase [NAD(+)] GPDHC1, cytosolic)
